Selenocysteinyl-tRNA(Sec) biosynthesis in secondary endosymbiont of Ctenarytaina eucalypti

Class: Aminoacyl-tRNA biosynthesis. Proteins placed by automatic annotation (unreviewed entries).

Sub-pathway: L-seryl-tRNA(Sec) from L-serine and tRNA(Sec)
Step 1 of 1: serine--tRNA ligase (EC 6.1.1.11). Genes: serS (A359_04340, J3TF99)
  tRNA(Ser) + L-serine + ATP = L-seryl-tRNA(Ser) + AMP + diphosphate + H(+) [RHEA:12292]
  tRNA(Sec) + L-serine + ATP = L-seryl-tRNA(Sec) + AMP + diphosphate + H(+) [RHEA:42580]
